Organism: Acer truncatum
Source: MapMan bin assignment (PLAZA 5.0)

Genes assigned to this bin (3):
- Atru.chr6.2180
- Atru.chr6.2181
- Atru.chr9.2432

MapMan bin: External stimuli response > symbiont > symbiosis signalling pathway > infection-specific kinase (RINRK)
Identifier: 26.10.1.11
Parent bin: External stimuli response > symbiont > symbiosis signalling pathway
